L-valine degradation in Corynebacterium poyangense

Class: Amino-acid degradation. Proteins placed by automatic annotation (unreviewed entries).

Member: 3-hydroxyisobutyrate dehydrogenase (EC 1.1.1.31). Genes: mmsB (GP475_00565, A0A7H0SL64)
  3-hydroxy-2-methylpropanoate + NAD(+) = 2-methyl-3-oxopropanoate + NADH + H(+) [RHEA:17681]
